Organism: Homo sapiens
Evidence: text mining, prediction, high-throughput screens or automatic expansion of pathway diagrams; not curated as such by hand

Text-mined or predicted regulation:
1. TFRC (Transferrin receptor protein 1) acts on [this gene product] [REACH, Sparser; PMID 14504289, 16697662, 20519948, 20969498, 22014979, 22293298, 29111562]
2. FGF2 (Fibroblast growth factor 2) acts on [this gene product] [REACH, Sparser; PMID 17209046, 18172092, 21948550]
3. RPS6 (Small ribosomal subunit protein eS6) acts on [this gene product] [REACH; PMID 14504289, 16697662, 20519948]
4. TM4SF5 (Transmembrane 4 L6 family member 5) acts on [this gene product] [REACH, Sparser; PMID 22014979, 22293298, 24748857]
5. MTOR (Serine/threonine-protein kinase mTOR) acts on [this gene product] [REACH; PMID 20966355, 23430223]
6. PRKAA2 (5'-AMP-activated protein kinase catalytic subunit alpha-2) acts on [this gene product] [Sparser; PMID 20629079, 22745748]
7. PTK6 (Protein-tyrosine kinase 6) acts on [this gene product] [Reactome, Sparser; PMID 28522571, 29330290]
8. ANXA1 (Annexin A1) acts on [this gene product] [REACH; PMID 21566658]
9. CACYBP (Calcyclin-binding protein) acts on [this gene product] [REACH, Sparser; PMID 31754404]
10. CANX (Calnexin) acts on [this gene product] [Sparser; PMID 20969498]
11. CPAP (Centrosomal P4.1-associated protein) acts on [this gene product] [Sparser; PMID 27510838]
12. CTSB (Cathepsin B) acts on [this gene product] [REACH; PMID 21840777]
13. EGFR (Epidermal growth factor receptor) acts on [this gene product] [REACH; PMID 22178131]
14. EREG (Proepiregulin) acts on [this gene product] [REACH; PMID 31822694]
15. EVPL (Envoplakin) acts on [this gene product] [REACH; PMID 24098519]
16. EXOSC10 (Exosome complex component 10) acts on [this gene product] [Sparser; PMID 27510838]
17. HGF (Hepatocyte growth factor) acts on [this gene product] [REACH, Sparser; PMID 12507555]
18. IL3 (Interleukin-3) acts on [this gene product] [REACH; PMID 21423214]
19. INS (Insulin) acts on [this gene product] [REACH; PMID 17092340]
20. KITLG (Kit ligand) acts on [this gene product] [REACH; PMID 17088910]
21. MAPK14 (Mitogen-activated protein kinase 14) acts on [this gene product] [NetworKIN; PMID 17570479]
22. MAPK8 (Mitogen-activated protein kinase 8) acts on [this gene product] [RLIMS-P; PMID 22014979]
23. MARCKS (Myristoylated alanine-rich C-kinase substrate) acts on [this gene product] [REACH; PMID 26528715]
24. NUP214 (Nuclear pore complex protein Nup214) acts on [this gene product] [REACH; PMID 31884829]
25. PFKFB3 (6-phosphofructo-2-kinase/fructose-2,6-bisphosphatase 3) acts on [this gene product] [REACH; PMID 25032860]
26. PRKCA (Protein kinase C alpha type) acts on [this gene product] [NetworKIN; PMID 17570479]
27. ROCK1 (Rho-associated protein kinase 1) acts on [this gene product] [RLIMS-P; PMID 22584582]
28. SAMHD1 (Deoxynucleoside triphosphate triphosphohydrolase SAMHD1) acts on [this gene product] [REACH; PMID 29911928]
29. ID3 (DNA-binding protein inhibitor ID-3) induces transcription of [this gene product] [ExTRI; PMID 17404577, 18069898, 20191379, 23342268]
30. BCL6 (B-cell lymphoma 6 protein) represses transcription of [this gene product] [ExTRI, GEREDB, IntAct, DoRothEA confidence D; PMID 10981963, 14737119, 19405121]
31. ESR2 (Estrogen receptor beta) induces transcription of [this gene product] [ExTRI, GEREDB; PMID 14729654, 19487281, 23907131]
32. ID1 (DNA-binding protein inhibitor ID-1) induces transcription of [this gene product] [ExTRI; PMID 19079342, 20191379, 23342268]
33. AHR (Aryl hydrocarbon receptor) induces transcription of [this gene product] [ExTRI, GEREDB; PMID 10398686, 15077192]
34. ELF1 (ETS-related transcription factor Elf-1) induces transcription of [this gene product] [ExTRI; PMID 15131122, 24104879]
35. ESRRG (Estrogen-related receptor gamma) induces transcription of [this gene product] [ExTRI; PMID 17510420, 23977052]
36. EZH2 (Histone-lysine N-methyltransferase EZH2) induces transcription of [this gene product] [ExTRI; PMID 18980972, 21765901]
37. MITF (Microphthalmia-associated transcription factor) represses transcription of [this gene product] [ExTRI, GEREDB, PAZAR, DoRothEA confidence D; PMID 17182868, 19100253]
38. NFKB1 complex induces transcription of [this gene product] [ExTRI; PMID 15100294, 22856547]
39. NFKB1+NFKB2 complex induces transcription of [this gene product] [ExTRI; PMID 15100294, 22856547]
40. NFKB1+REL complex induces transcription of [this gene product] [ExTRI; PMID 15100294, 22856547]
41. NFKB1+RELA complex induces transcription of [this gene product] [ExTRI; PMID 15100294, 22856547]
42. NFKB1+RELB complex induces transcription of [this gene product] [ExTRI; PMID 15100294, 22856547]
43. NFKB2 complex induces transcription of [this gene product] [ExTRI; PMID 15100294, 22856547]
44. NFKB2+REL complex induces transcription of [this gene product] [ExTRI; PMID 15100294, 22856547]
45. NFKB2+RELA complex induces transcription of [this gene product] [ExTRI; PMID 15100294, 22856547]
46. NFKB2+RELB complex induces transcription of [this gene product] [ExTRI; PMID 15100294, 22856547]
47. PHOX2A (Paired mesoderm homeobox protein 2A) induces transcription of [this gene product] [ExTRI, GEREDB; PMID 16982676, 19564421]
48. REL complex induces transcription of [this gene product] [ExTRI; PMID 15100294, 22856547]
49. RELA complex induces transcription of [this gene product] [ExTRI; PMID 15100294, 22856547]
50. RELA+RELB complex induces transcription of [this gene product] [ExTRI; PMID 15100294, 22856547]
51. RELB complex induces transcription of [this gene product] [ExTRI; PMID 15100294, 22856547]
52. REL+RELA complex induces transcription of [this gene product] [ExTRI; PMID 15100294, 22856547]
53. REL+RELB complex induces transcription of [this gene product] [ExTRI; PMID 15100294, 22856547]
54. TCF3 (Transcription factor E2-alpha) induces transcription of [this gene product] [ExTRI; PMID 19451188, 20191379]
55. ARNT (Aryl hydrocarbon receptor nuclear translocator) induces transcription of [this gene product] [ExTRI, GEREDB; PMID 14523989]
56. CEBPE (CCAAT/enhancer-binding protein epsilon) induces transcription of [this gene product] [ExTRI; PMID 14576045]
57. EGR2 (E3 SUMO-protein ligase EGR2) induces transcription of [this gene product] [ExTRI; PMID 16708405]
58. EWSR1 (RNA-binding protein EWS) induces transcription of [this gene product] [ExTRI; PMID 14871979]
59. FLI1 (Friend leukemia integration 1 transcription factor) induces transcription of [this gene product] [ExTRI; PMID 14871979]
60. GATA2 (Endothelial transcription factor GATA-2) induces transcription of [this gene product] [GEREDB; PMID 12393444]
61. HEY2 (Hairy/enhancer-of-split related with YRPW motif protein 2) induces transcription of [this gene product] [ExTRI; PMID 16953280]
62. HOXA7 (Homeobox protein Hox-A7) induces transcription of [this gene product] [ExTRI; PMID 17311291]
63. HSF1 (Heat shock factor protein 1) induces transcription of [this gene product] [ExTRI; PMID 20566634]
64. ID2 (DNA-binding protein inhibitor ID-2) induces transcription of [this gene product] [ExTRI; PMID 19451188]
65. IRF4 (Interferon regulatory factor 4) induces transcription of [this gene product] [ExTRI; PMID 21818355]
66. KAT7 (Histone acetyltransferase KAT7) induces transcription of [this gene product] [ExTRI; PMID 22867947]
67. KDM2A (Lysine-specific demethylase 2A) induces transcription of [this gene product] [ExTRI; PMID 23559091]
68. KDM5A (Lysine-specific demethylase 5A) induces transcription of [this gene product] [ExTRI; PMID 23794145]
69. KDM5B (Lysine-specific demethylase 5B) induces transcription of [this gene product] [ExTRI; PMID 18591252]
70. KLF1 (Krueppel-like factor 1) induces transcription of [this gene product] [ExTRI; PMID 11544260]
71. KLF7 (Krueppel-like factor 7) induces transcription of [this gene product] [ExTRI; PMID 15964824]
72. LMX1A (LIM homeobox transcription factor 1-alpha) induces transcription of [this gene product] [ExTRI; PMID 21880902]
73. LMX1B (LIM homeobox transcription factor 1-beta) induces transcription of [this gene product] [ExTRI; PMID 21880902]
74. MAF (Transcription factor Maf) induces transcription of [this gene product] [ExTRI; PMID 17428264]
75. MAFK (Transcription factor MafK) induces transcription of [this gene product] [ExTRI; PMID 16740708]
76. MBD2 (Methyl-CpG-binding domain protein 2) induces transcription of [this gene product] [ExTRI; PMID 23559091]
77. MYB (Transcriptional activator Myb) induces transcription of [this gene product] [ExTRI; PMID 15687240]
78. NFATC1 (Nuclear factor of activated T-cells, cytoplasmic 1) induces transcription of [this gene product] [ExTRI; PMID 21148296]
79. NKX2-2 (Homeobox protein Nkx-2.2) induces transcription of [this gene product] [ExTRI; PMID 19145069]
80. NKX3-1 (Homeobox protein Nkx-3.1) induces transcription of [this gene product] [ExTRI; PMID 23836514]
81. PAX3 (Paired box protein Pax-3) represses transcription of [this gene product] [GEREDB; PMID 17350164]
82. PDX1 (Pancreas/duodenum homeobox protein 1) induces transcription of [this gene product] [ExTRI; PMID 24705209]
83. RBPJ (Recombining binding protein suppressor of hairless) induces transcription of [this gene product] [TFactS, DoRothEA confidence D; PMID 11306509]
84. SMAD1 (SMAD family member 1) induces transcription of [this gene product] [GEREDB; PMID 19819988]
85. SMAD3 (SMAD family member 3) induces transcription of [this gene product] [GEREDB; PMID 14633126]
86. SMAD5 (SMAD family member 5) induces transcription of [this gene product] [GEREDB; PMID 19819988]
87. SP3 (Transcription factor Sp3) induces transcription of [this gene product] [ExTRI; PMID 12773549]
88. SPI1 (Transcription factor PU.1) induces transcription of [this gene product] [ExTRI; PMID 12773549]
89. SSRP1 (FACT complex subunit SSRP1) induces transcription of [this gene product] [ExTRI; PMID 11920194]
90. STAT5B (Signal transducer and activator of transcription 5B) induces transcription of [this gene product] [ExTRI; PMID 18793823]
91. STAT6 (Signal transducer and activator of transcription 6) induces transcription of [this gene product] [ExTRI; PMID 23184467]
92. TAF1 (Transcription initiation factor TFIID subunit 1) induces transcription of [this gene product] [GEREDB; PMID 18684994]
93. TBX21 (T-box transcription factor TBX21) induces transcription of [this gene product] [ExTRI; PMID 16708405]
94. TBX6 (T-box transcription factor TBX6) induces transcription of [this gene product] [ExTRI; PMID 21605164]
95. TFAP2A (Transcription factor AP-2-alpha) induces transcription of [this gene product] [ExTRI; PMID 19672266]
96. TP63 (Tumor protein 63) induces transcription of [this gene product] [ExTRI; PMID 19089994]
97. ZBTB33 (Transcriptional regulator Kaiso) induces transcription of [this gene product] [ExTRI; PMID 24269670]
98. Transcription factors without a cited paper, each regulates transcription of [this gene product]: CTCF, HNF4A, TFAP2C [PAZAR, DoRothEA confidence D]; CXXC4, ZNF207 [ReMap, DoRothEA confidence D]; KDM2B, PAX5 [IntAct, DoRothEA confidence D]; RARB [RegNetwork, TRED, DoRothEA confidence D]
99. Phosphorylation at Ser10 by STMN1 [REACH, Sparser; PMID 14680481, 19648963, 21948550, 26244023]; [this gene product] [REACH, RLIMS-P; PMID 21566658, 24419204, 25137028]; TM4SF5 [REACH, Sparser; PMID 22014979, 22293298, 24748857]; FGF2 [REACH, Sparser; PMID 17209046, 21948550]; GSK3B [KEA; PMID 17570479]; CACYBP [REACH, Sparser; PMID 31754404]; CPAP [Sparser; PMID 27510838]; EXOSC10 [Sparser; PMID 27510838]; CTSB [REACH; PMID 21840777]; ANXA1 [REACH; PMID 21566658]; INS [REACH; PMID 17092340]; EVPL [REACH; PMID 24098519]; HGF [REACH, Sparser; PMID 12507555]; EGFR [REACH; PMID 22178131]; MAPK8 [RLIMS-P; PMID 22014979]; ROCK1 [RLIMS-P; PMID 22584582]; SMAD3 [Sparser; PMID 19525370]; MAPK14 [KEA; PMID 17570479]
100. Phosphorylation at Tyr88 by PTK6 [Reactome, Sparser; PMID 28522571, 29330290]; CDK2 [RLIMS-P; PMID 17254966]; IL3 [REACH; PMID 21423214]
101. Phosphorylation at Thr157 by [this gene product] [REACH; PMID 20954073, 22014979, 22293298]; MTOR [REACH; PMID 20966355, 23430223]; TM4SF5 [REACH; PMID 22014979, 22293298]; TFRC [REACH; PMID 22014979, 22293298]; CACYBP [REACH; PMID 31754404]; PIM2 [REACH; PMID 24505470]; COPS5 [REACH; PMID 24949832]; TSC2 [REACH; PMID 18570873]; SAMHD1 [REACH; PMID 29911928]; NUP214 [REACH; PMID 31884829]; PRKCA [KEA; PMID 17570479]; RPS6KA3 [PhosphoNetworks]; AKT3 [Reactome]
102. Phosphorylation at Thr170 by CAMK1 [REACH; PMID 23707388]; PRKAA1 [Sparser; PMID 23707388]
103. Phosphorylation at Thr187 by [this gene product] [REACH, Reactome, Sparser; PMID 12954644, 25032860, 31822694]; SKP2 [REACH; PMID 17088910, 25744769, 26528715]; UHMK1 [REACH, RLIMS-P; PMID 20811053, 26528715]; FGF2 [REACH; PMID 17209046, 18172092]; MYC [REACH, Sparser; PMID 24704206, 31822694]; ABL1 [REACH; PMID 17254967]; LYN [REACH; PMID 17254966]; SPDYA [REACH; PMID 24037419]; CTSB [REACH; PMID 21840777]; PFKFB3 [REACH; PMID 25032860]; EREG [REACH; PMID 31822694]; SIRT1 [REACH, Sparser; PMID 34407842]; MARCKS [REACH; PMID 26528715]; KITLG [REACH; PMID 17088910]; CDK4 [Sparser; PMID 29899857]; CDKN1A [Reactome]
104. Phosphorylation at Thr198 by TFRC [REACH, Sparser; PMID 14504289, 16697662, 20519948, 20969498, 29111562]; RPS6 [REACH; PMID 14504289, 16697662, 20519948]; MTOR [REACH; PMID 20966355, 23430223]; PIM2 [REACH, Sparser; PMID 21062737, 24505470]; [this gene product] [REACH, RLIMS-P; PMID 19470470, 20954073]; PRKAA2 [Sparser; PMID 20629079, 22745748]; DYRK1B [REACH; PMID 26307683]; CACYBP [REACH; PMID 31754404]; TP53 [REACH; PMID 28230855]; PIM3 [REACH, Sparser; PMID 21062737]; CPAP [Sparser; PMID 27510838]; EXOSC10 [Sparser; PMID 27510838]; CANX [Sparser; PMID 20969498]

Target: CDKN1B
Identifier: P46527
Protein name: Cyclin-dependent kinase inhibitor 1B